# Kmt5al1
Organism: Rattus norvegicus (translated from human by orthology)
Identifier: A0A0G2JTW4

Regulation collected from pathway and interaction resources:
Dtl inhibits Kmt5al1 [BioGRID, ELM, HINT, LMPID, SPIKE; PMID 20932471, 20932472, 21220508, 21035370]
Cdc14a inhibits Kmt5al1 [DEPOD, SIGNOR; PMID 20966048]
Cdc14b inhibits Kmt5al1 [DEPOD, SIGNOR; PMID 20966048]
Cdk1 (Cyclin-dependent kinase 1) activates Kmt5al1 [HPRD, PhosphoSite, SIGNOR, iPTMnet, phosphoELM; PMID 20966048]
Prdm2 induces transcription of Kmt5al1 [TRRUST, DoRothEA confidence D; PMID 24423864]
Binding partners, no direction known: Kmt5al1 [HINT, HPRD; PMID 15933069, 15933070, 19088188, 27804297, 27994746, 31081496, 12540855]; Pcna [BioGRID, ELM, HINT, LMPID, SPIKE; PMID 18166648, 20932472, 21220508, 18319261, 21035370, 22556262, 27462463]